# Protein modification > phosphorylation > protein tyrosine phosphatase (PTP) superfamily > PTP phosphatase (SSU72)

Organism: Brachypodium distachyon
Source: MapMan bin assignment (PLAZA 5.0)

Genes assigned to this bin (1):
- LOC100829441 (RNA polymerase II subunit A C-terminal domain phosphatase SSU72)

Identifier: 18.4.24.3
Parent bin: Protein modification > phosphorylation > protein tyrosine phosphatase (PTP) superfamily
